Carbohydrate-active enzymes of one genome, by CAZy family (locus or protein name [GenBank protein]).
Glycoside Hydrolases (GH) in 34 proteins; GlycosylTransferases (GT) in 36 proteins; Carbohydrate Esterases (CE) in 3 proteins; Carbohydrate-Binding Modules (CBM) in 7 proteins

GH3 (4): B9H00_07025 [ART64636.1]; B9H00_10530 [ART63442.1]; B9H00_07885 [ART62984.1]; B9H00_01170 [ART61843.1]
GH13 (5): B9H00_13160 [ART64780.1]; B9H00_13560 [ART63955.1]; B9H00_13180 [ART64781.1]; B9H00_13175 [ART63886.1]; B9H00_10465 [ART63430.1]
GH15 (2): B9H00_09805 [ART64702.1]; B9H00_08490 [ART63087.1]
GH23 (3): B9H00_00745 (fragment) [ART64510.1]; B9H00_01760 [ART64528.1]; B9H00_03415 [ART62237.1]
GH37 (2): B9H00_07700 [ART62953.1]; B9H00_05185 (TreA) [ART62517.1]
GH73 (2): B9H00_16335 (fragment) [ART64433.1]; B9H00_16330 (fragment) [ART64432.1]
GH77 (1): B9H00_13155 [ART63883.1]
GH102 (1): B9H00_00760 [ART64511.1]
GH103 (2): B9H00_14055 [ART64043.1]; B9H00_01260 [ART64521.1]
GH108 (1): B9H00_02725 [ART62122.1]
GH186 (2): B9H00_02465 (MdoD) [ART62074.1]; B9H00_01820 [ART61963.1]
GHnc (3): B9H00_01745 [ART61950.1]; B9H00_00965 [ART61808.1]; B9H00_01255 [ART61859.1]
GT2 (10): B9H00_16150 [ART64398.1]; B9H00_12995 [ART63857.1]; B9H00_16165 [ART64401.1]; B9H00_13500 [ART63943.1]; B9H00_13495 [ART63942.1]; B9H00_08075 [ART63014.1]; B9H00_06215 [ART62696.1]; B9H00_01815 [ART61962.1]; B9H00_06370 [ART62720.1]; B9H00_02985 [ART62167.1]
GT4 (11): B9H00_16545 [ART64469.1]; B9H00_16665 [ART64845.1]; B9H00_13655 [ART63973.1]; B9H00_08080 [ART64663.1]; B9H00_16140 [ART64396.1]; B9H00_16160 [ART64400.1]; B9H00_16530 [ART64466.1]; B9H00_04420 [ART62412.1]; B9H00_02085 [ART62008.1]; B9H00_04175 [ART62370.1]; B9H00_02265 [ART62040.1]
GT5 (1): B9H00_13140 [ART63880.1]
GT9 (2): B9H00_08095 (fragment) [ART64664.1]; B9H00_08060 [ART63011.1]
GT19 (1): B9H00_12510 [ART63774.1]
GT20 (1): B9H00_00085 [ART64497.1]
GT28 (1): B9H00_15475 [ART64278.1]
GT30 (1): B9H00_08050 [ART63009.1]
GT41 (1): B9H00_16455 [ART64454.1]
GT51 (2): B9H00_12675 [ART63801.1]; B9H00_02780 [ART62132.1]
GT81 (1): B9H00_13545 [ART63952.1]
GT84+GH189+GH94 (1): B9H00_10290 [ART63397.1]
GT119 (2): B9H00_15470 [ART64277.1]; B9H00_01265 [ART64522.1]
GT121 (1): B9H00_13480 [ART63939.1]
CE4 (1): B9H00_07285 [ART62878.1]
CE9 (1): B9H00_02070 [ART62005.1]
CE11 (1): B9H00_15500 [ART64283.1]
CBM48+GH13 (4): B9H00_13185 [ART63887.1]; B9H00_13170 [ART63885.1]; B9H00_13145 [ART63881.1]; B9H00_13150 [ART63882.1]
CBM50 (2): B9H00_13410 [ART64786.1]; B9H00_14170 [ART64062.1]
CBM50+CBM50 (1): B9H00_16670 [ART64846.1]

The entry described above is Kushneria marisflavi SW32.